# Viral life cycle - HIV-1 - Microbacterium albipurpureum
KEGG pathway malp03250
Organism: Microbacterium albipurpureum (Prokaryotes > Bacteria > Actinomycetota > Microbacterium)
Genes are placed on KEGG's reference pathway by orthology. The organism may not use every step.
Class: Genetic Information Processing > Information processing in viruses

[Genes]
* QSU92_09250: peptidylprolyl isomerase [K03767; EC 5.2.1.8]
